Organism: Schrenkiella parvula
Source: MapMan bin assignment (PLAZA 5.0)

Genes assigned to this bin (2):
- Sp5g27420
- Sp1g15430

MapMan bin: Amino acid metabolism > biosynthesis > pyruvate family > alanine > alanine aminotransferase
Identifier: 4.1.3.1.1
Parent bin: Amino acid metabolism > biosynthesis > pyruvate family > alanine
